A KEGG organism pathway
Organism: Sphingobium chlorophenolicum (Prokaryotes > Bacteria > Alphaproteobacteria > Sphingobium)
Genes are placed on KEGG's reference pathway by orthology. The organism may not use every step.

Reactions:
* 1-Acyl-sn-glycerol 3-phosphate => Phosphatidate. Phosphatidate + CoA <=> 1-Acyl-sn-glycerol 3-phosphate + Acyl-CoA (R02241, EC 2.3.1.51). Catalysed by 1-acyl-sn-glycerol-3-phosphate acyltransferase: Sphch_2351.
* Glycerol => sn-Glycerol 3-phosphate. ATP + Glycerol <=> ADP + sn-Glycerol 3-phosphate (R00847, EC 2.7.1.30). Catalysed by glycerol kinase: Sphch_2878.
* Acyl phosphate + sn-Glycerol 3-phosphate => 1-Acyl-sn-glycerol 3-phosphate. Acyl phosphate + sn-Glycerol 3-phosphate <=> 1-Acyl-sn-glycerol 3-phosphate + Orthophosphate (R12241, EC 2.3.1.275). Catalysed by acyl phosphate:glycerol-3-phosphate acyltransferase: Sphch_0775.
* 1,2-Diacyl-sn-glycerol => 1,2-Diacyl-3-alpha-D-glucosyl-sn-glycerol. UDP-glucose + 1,2-Diacyl-sn-glycerol <=> UDP + 1,2-Diacyl-3-alpha-D-glucosyl-sn-glycerol (R10850, EC 2.4.1.337). Catalysed by 1,2-diacylglycerol 3-alpha-glucosyltransferase/glucuronosyltransferase: Sphch_0226.
* D-Glyceraldehyde <=> D-Glycerate. D-Glyceraldehyde + NAD+ + H2O <=> D-Glycerate + NADH + H+ (R01752, EC 1.2.1.3). Catalysed by aldehyde dehydrogenase (NAD+): Sphch_0462, Sphch_0986, Sphch_3249, Sphch_3619.
* D-Glycerate => 3-Phospho-D-glycerate. ATP + D-Glycerate <=> ADP + 3-Phospho-D-glycerate (R01514, EC 2.7.1.31). Catalysed by D-glycerate 3-kinase: Sphch_2834.
* Acyl-[acyl-carrier protein] => Acyl phosphate. Acyl-[acyl-carrier protein] + Orthophosphate <=> Acyl phosphate + Acyl-carrier protein (R12240, EC 2.3.1.274). Catalysed by phosphate acyltransferase: Sphch_2310.

The pathway described above: Glycerolipid metabolism - Sphingobium chlorophenolicum
KEGG pathway sch00561
Class: Metabolism > Lipid metabolism
